AGORA2 Eggerthella lenta 1356FAA: Xenobiotics metabolism
Organism: Eggerthella lenta 1356FAA
17 reactions and 14 genes.

1. alcophosphamide:NAD+ oxidoreductase
   Aldophosphamide + H+ + NADH ⇌ Alcophosphamide + NAD+  (cytosol)
   Genes: Eggerthella_lenta_1356FAA.CDS.2590 or Eggerthella_lenta_1356FAA.CDS.2590_CDS

2. 2-carboxybenzaldehyde dehydrogenase
   H2O + NAD+ + o-Formylbenzoic acid ⇌ 2 H+ + NADH + Phthalate  (cytosol)
   Genes: Eggerthella_lenta_1356FAA.CDS.2761 or Eggerthella_lenta_1356FAA.CDS.2761_CDS

3. cis-3-Chloro-2-propene-1-ol:NAD+ oxidoreductase
   cis-3-Chloro-2-propene-1-ol + NAD+ ⇌ cis-3-Chloroallyl aldehyde + H+ + NADH  (cytosol)
   Genes: Eggerthella_lenta_1356FAA.CDS.2590 or Eggerthella_lenta_1356FAA.CDS.2590_CDS

4. 5-deoxy-5-fluorocytidine aminohydrolase
   5-Deoxy-5-fluorocytidine + H2O + H+ ⇌ 5-Deoxy-5-fluorouridine + Ammonium  (cytosol)
   Genes: Eggerthella_lenta_1356FAA.CDS.1217_CDS or Eggerthella_lenta_1356FAA.CDS.1217

5. formaldehyde:NAD+ oxidoreductase (mycothiol-formylating)
   formaldehyde + Mycothiol + NAD+ ⇌ H+ + NADH + S-Formylmycothiol  (cytosol)
   Genes: Eggerthella_lenta_1356FAA.CDS.2761 or Eggerthella_lenta_1356FAA.CDS.2761_CDS

6. 5-fluorouridine monophosphate:diphosphate phospho-alpha-D-ribosyl-transferase
   5-Fluorouracil + H+ + 5-Phospho-alpha-D-ribose 1-diphosphate ⇌ 5-Fluorouridine monophosphate + Diphosphate  (cytosol)
   Genes: Eggerthella_lenta_1356FAA.CDS.955 or Eggerthella_lenta_1356FAA.CDS.955_CDS or Eggerthella_lenta_1356FAA.CDS.2455_CDS or Eggerthella_lenta_1356FAA.CDS.2455

7. ATP:guanidinoethyyl-methyl-phosphate phosphotransferase
   ATP + Guanidinoethyl methyl phosphate ⇌ ADP + H+ + N-Phosphoguanidinoethyl methyl phosphate  (cytosol)
   Genes: Eggerthella_lenta_1356FAA.CDS.2460_CDS or Eggerthella_lenta_1356FAA.CDS.2460

8. Trichloroethanol:NAD+ Oxidoreductase, EC 1.1.1.1
   Chloral Hydrate + H+ + NADH → Trichloroethanol + H2O + NAD+  (cytosol)
   Genes: Eggerthella_lenta_1356FAA.CDS.2590_CDS or Eggerthella_lenta_1356FAA.CDS.2590
   KEGG R07105

9. 4-Hydroxymethylsalicylaldehyde: NAD+ Oxidoreductase
   2-Hydroxy-4-hydroxymethyl-benzaldehyde + H2O + NAD+ ⇌ 4-Hydroxymethylsalicylate + 2 H+ + NADH  (cytosol)
   Genes: Eggerthella_lenta_1356FAA.CDS.2761 or Eggerthella_lenta_1356FAA.CDS.2761_CDS

10. 1-Hydroxy-2-naphthaldehyde: NAD+ Oxidoreductase
   1-Hydroxy-2-naphthaldehyde + H2O + NAD+ ⇌ 1-Hydroxy-2-naphthoate + 2 H+ + NADH  (cytosol)
   Genes: Eggerthella_lenta_1356FAA.CDS.2761 or Eggerthella_lenta_1356FAA.CDS.2761_CDS

11. 4-hydroxy-5-phenyltetrahydro-1,3-oxazin-2-one:NAD+ oxidoreductase
   4-Hydroxy-5-phenyltetrahydro-1,3-oxazin-2-one + NAD+ ⇌ 5-Phenyl-1,3-oxazinane-2,4-dione + H+ + NADH  (cytosol)
   Genes: Eggerthella_lenta_1356FAA.CDS.2590_CDS or Eggerthella_lenta_1356FAA.CDS.2590

12. 3-Methylsalicylaldehyde: NAD+ Oxidoreductase
   H2O + 2-Hydroxy-3-methylbenzaldehyde + NAD+ ⇌ 3-Methylsalicylate + 2 H+ + NADH  (cytosol)
   Genes: Eggerthella_lenta_1356FAA.CDS.2761 or Eggerthella_lenta_1356FAA.CDS.2761_CDS

13. 1-Naphthaldehyde: NAD+ Oxidoreductase
   1-Naphthaldehyde + H2O + NAD+ ⇌ alpha-Naphthoic acid + 2 H+ + NADH  (cytosol)
   Genes: Eggerthella_lenta_1356FAA.CDS.2761 or Eggerthella_lenta_1356FAA.CDS.2761_CDS

14. 2-Naphthaldehyde: NAD+ Oxidoreductase
   2-Naphthaldehyde + H2O + NAD+ ⇌ beta-Naphthoic acid + 2 H+ + NADH  (cytosol)
   Genes: Eggerthella_lenta_1356FAA.CDS.2761 or Eggerthella_lenta_1356FAA.CDS.2761_CDS

15. 2-phenyl-1,3-propanediol monocarbamate:NAD+ oxidoreductase
   2-Phenyl-1,3-propanediol monocarbamate + NAD+ ⇌ 3-Carbamoyl-2-phenylpropionaldehyde + H+ + NADH  (cytosol)
   Genes: Eggerthella_lenta_1356FAA.CDS.2590 or Eggerthella_lenta_1356FAA.CDS.2590_CDS

16. trans-3-Chloro-2-propene-1-ol:NAD+ oxidoreductase
   NAD+ + trans-3-Chloro-2-propene-1-ol ⇌ H+ + NADH + trans-3-Chloroallyl aldehyde  (cytosol)
   Genes: Eggerthella_lenta_1356FAA.CDS.2590_CDS or Eggerthella_lenta_1356FAA.CDS.2590

17. ATP:viomycin O-phosphotransferase
   ATP + Viomycin ⇌ ADP + H+ + O-Phosphoviomycin  (cytosol)
   Genes: Eggerthella_lenta_1356FAA.CDS.3000_CDS or Eggerthella_lenta_1356FAA.CDS.3000

Genes: Eggerthella_lenta_1356FAA.CDS.2590, Eggerthella_lenta_1356FAA.CDS.2590_CDS, Eggerthella_lenta_1356FAA.CDS.2761, Eggerthella_lenta_1356FAA.CDS.2761_CDS, Eggerthella_lenta_1356FAA.CDS.1217_CDS, Eggerthella_lenta_1356FAA.CDS.1217, Eggerthella_lenta_1356FAA.CDS.955, Eggerthella_lenta_1356FAA.CDS.955_CDS, Eggerthella_lenta_1356FAA.CDS.2455_CDS, Eggerthella_lenta_1356FAA.CDS.2455, Eggerthella_lenta_1356FAA.CDS.2460_CDS, Eggerthella_lenta_1356FAA.CDS.2460, Eggerthella_lenta_1356FAA.CDS.3000_CDS, Eggerthella_lenta_1356FAA.CDS.3000